Valine, leucine and isoleucine degradation in unclassified Bacteroides (metagenomic species pangenome msp_0102)
Subsystem of Gut microbiome atlas model msp_0102, a genome-scale metabolic model of unclassified Bacteroides (metagenomic species pangenome msp_0102). It holds 10 reactions.
The model file names no subsystems; reactions are grouped by the subsystem or pathway that their identifiers have in BiGG, VMH, KEGG or MetaCyc, so a group may be only a fragment of its pathway.

1. (R)-2-Methyl-3-oxopropanoyl-CoA CoA-carbonylmutase, EC 5.4.99.2
   L-methylmalonyl-CoA <=> Succinyl-CoA  (cytosol)

2. Propanoyl-CoA:acetyl-CoA C-acyltransferase, EC 2.3.1.16
   CoA + 2-Methylacetoacetyl-CoA => Acetyl-CoA + Propionyl-CoA  (cytosol)

3. Propanoyl-CoA:carbon-dioxide ligase (ADP-forming), EC 6.4.1.3
   ATP + Propionyl-CoA + H2CO3 => ADP + Phosphate + H+ + D-methylmalonyl-CoA  (cytosol)

4. (R)-2-Methyl-3-oxopropanoyl-CoA 2-epimerase, EC 5.1.99.1
   L-methylmalonyl-CoA <=> D-methylmalonyl-CoA  (cytosol)

5. L-Leucine:2-oxoglutarate aminotransferase, EC 2.6.1.42, 2.6.1.6, 2.6.1.67
   2-Oxoglutarate + L-Leucine <=> L-Glutamate + 4MOP  (cytosol)

6. L-Valine:2-oxoglutarate aminotransferase, EC 2.6.1.42, 2.6.1.6
   2-Oxoglutarate + L-Valine <=> L-Glutamate + 3-Methyl-2-oxobutanoate  (cytosol)

7. L-Isoleucine:2-oxoglutarate aminotransferase, EC 2.6.1.42
   2-Oxoglutarate + L-Isoleucine <=> L-Glutamate + 3MOP  (cytosol)

8. 3-Methylbutanoyl-CoA:(acceptor) 2,3-oxidoreductase, EC 1.3.99.3, 1.3.99.10
   FADH2 + Dimethylacryloyl-CoA => FAD + Isovaleryl-CoA  (cytosol)

9. 3-Methylcrotonoyl-CoA:carbon-dioxide ligase (ADP-forming), EC 6.4.1.4
   ATP + H2CO3 + Dimethylacryloyl-CoA <=> ADP + Phosphate + H+ + 3-Methylglutaconyl-CoA  (cytosol)

10. (S)-3-Hydroxyisobutyryl-CoA hydrolase, EC 3.1.2.4
   H2O + (S)-3-Hydroxyisobutyryl-CoA => CoA + H+ + 3-Hydroxyisobutyrate  (cytosol)